Glycine biosynthesis in Eikenella halliae

Class: Amino-acid biosynthesis. Proteins placed by automatic annotation (unreviewed entries).

Sub-pathway: glycine from L-serine
Step 1 of 1: glycine hydroxymethyltransferase (EC 2.1.2.1). Genes: glyA (A7Q00_08720, A0A1B6VXV2)
  (6R)-5,10-methylene-5,6,7,8-tetrahydrofolate + glycine + H2O = (6S)-5,6,7,8-tetrahydrofolate + L-serine [RHEA:15481]
